Dimethylallyl diphosphate biosynthesis in Paenibacillus phyllosphaerae

Class: Isoprenoid biosynthesis. Proteins placed by automatic annotation (unreviewed entries).

Sub-pathway: dimethylallyl diphosphate from (2E)-4-hydroxy-3-methylbutenyl diphosphate
Step 1 of 1: 4-hydroxy-3-methylbut-2-enyl diphosphate reductase (EC 1.17.7.4). Genes: ispH (FHS18_000392, A0A7W5ATA3)
  isopentenyl diphosphate + 2 oxidized [2Fe-2S]-[ferredoxin] + H2O = (2E)-4-hydroxy-3-methylbut-2-enyl diphosphate + 2 reduced [2Fe-2S]-[ferredoxin] + 2 H(+) [RHEA:24488]
  dimethylallyl diphosphate + 2 oxidized [2Fe-2S]-[ferredoxin] + H2O = (2E)-4-hydroxy-3-methylbut-2-enyl diphosphate + 2 reduced [2Fe-2S]-[ferredoxin] + 2 H(+) [RHEA:24825]
